Biotin biosynthesis in Marininema halotolerans

Class: Cofactor biosynthesis. Proteins placed by automatic annotation (unreviewed entries).

Sub-pathway: 7,8-diaminononanoate from 8-amino-7-oxononanoate (SAM route)
Step 1 of 1: adenosylmethionine--8-amino-7-oxononanoate transaminase (EC 2.6.1.62). Genes: bioA (SAMN05444972_101103, A0A1I6NT94)
  (8S)-8-amino-7-oxononanoate + S-adenosyl-L-methionine = S-adenosyl-4-methylsulfanyl-2-oxobutanoate + (7R,8S)-7,8-diammoniononanoate [RHEA:16861]

Sub-pathway: biotin from 7,8-diaminononanoate
Step 1 of 2: dethiobiotin synthase (EC 6.3.3.3). Genes: bioD (SAMN05444972_101102, A0A1I6NT74)
  (7R,8S)-7,8-diammoniononanoate + CO2 + ATP = (4R,5S)-dethiobiotin + ADP + phosphate + 3 H(+) [RHEA:15805]
  (7R,8S)-8-amino-7-(carboxyamino)nonanoate + ATP = (4R,5S)-dethiobiotin + ADP + phosphate + H(+) [RHEA:63684]
Step 2 of 2: biotin synthase (EC 2.8.1.6). Genes: bioB (SAMN05444972_10190, A0A1I6NSS8)
  (4R,5S)-dethiobiotin + (sulfur carrier)-SH + 2 reduced [2Fe-2S]-[ferredoxin] + 2 S-adenosyl-L-methionine = (sulfur carrier)-H + biotin + 2 5'-deoxyadenosine + 2 L-methionine + 2 oxidized [2Fe-2S]-[ferredoxin] [RHEA:22060]

Not placed at a step:
Member: malonyl-[acyl-carrier protein] O-methyltransferase (EC 2.1.1.197). Genes: bioC (SAMN05444972_10189, A0A1I6NSI1), bioC (SAMN05444972_10199, A0A1I6NT47)
  malonyl-[ACP] + S-adenosyl-L-methionine = malonyl-[ACP] methyl ester + S-adenosyl-L-homocysteine [RHEA:17105]
Member: 8-amino-7-oxononanoate synthase (EC 2.3.1.47). Genes: SAMN05444972_101101 (A0A1I6NSV9), SAMN05444972_104183 (A0A1I6R6E4)
  6-carboxyhexanoyl-[ACP] + L-alanine + H(+) = (8S)-8-amino-7-oxononanoate + holo-[ACP] + CO2 [RHEA:42288]
